Arginine and proline metabolism - Breznakiella homolactica
KEGG pathway bhc00330
Organism: Breznakiella homolactica (Prokaryotes > Bacteria > Spirochaetota > Breznakiella)
Projected from a reference pathway through KEGG orthologs, so not all of it need apply to this organism.
Class: Metabolism > Amino acid metabolism

Proline biosynthesis, glutamate => proline (module M00015, complete in this genome):
1. L-Glutamate => L-Glutamyl 5-phosphate. ATP + L-Glutamate <=> ADP + L-Glutamyl 5-phosphate (R00239, EC 2.7.2.11). Catalysed by glutamate 5-kinase: JFL75_12335, proB (JFL75_01670).
2. L-Glutamyl 5-phosphate => L-Glutamate 5-semialdehyde. L-Glutamate 5-semialdehyde + Orthophosphate + NADP+ <=> L-Glutamyl 5-phosphate + NADPH + H+ (R03313, EC 1.2.1.41). Catalysed by glutamate-5-semialdehyde dehydrogenase: JFL75_01665.
3. L-Glutamate 5-semialdehyde <=> (S)-1-Pyrroline-5-carboxylate. L-Glutamate 5-semialdehyde <=> (S)-1-Pyrroline-5-carboxylate + H2O (R03314). Non-enzymatic.
4. (S)-1-Pyrroline-5-carboxylate <=> L-Proline. L-Proline + NADP+ <=> (S)-1-Pyrroline-5-carboxylate + NADPH + H+ (R01251, EC 1.5.1.2). Catalysed by pyrroline-5-carboxylate reductase: proC (JFL75_01675).

Polyamine biosynthesis, arginine => agmatine => putrescine => spermidine (module M00133, partly present):
1. L-Arginine => Agmatine. Reaction R00566. No gene is listed for this step.
2. Agmatine => Putrescine. Reaction R01157. No gene is listed for this step.
3. New starting compound: S-Adenosyl-L-methionine => S-Adenosylmethioninamine. S-Adenosyl-L-methionine + H+ <=> S-Adenosylmethioninamine + CO2 (R00178, EC 4.1.1.50). Catalysed by S-adenosylmethionine decarboxylase: speD (JFL75_00730).
4. S-Adenosylmethioninamine + Putrescine => Spermidine. S-Adenosylmethioninamine + Putrescine <=> 5'-Methylthioadenosine + Spermidine (R01920, EC 2.5.1.16). Catalysed by spermidine synthase: speE (JFL75_00735).

Further reactions:
- (S)-1-Pyrroline-5-carboxylate <=> L-Proline. L-Proline + NAD+ <=> (S)-1-Pyrroline-5-carboxylate + NADH + H+ (R01248, EC 1.5.1.2). Catalysed by pyrroline-5-carboxylate reductase: proC.
- L-Arginine => L-Ornithine. L-Arginine + H2O <=> L-Ornithine + Urea (R00551, EC 3.5.3.1). Catalysed by arginase: rocF (JFL75_13305).
- Creatinine <=> Creatine. Creatinine + H2O <=> Creatine (R01884, EC 3.5.2.10). Catalysed by creatinine amidohydrolase: JFL75_01000.
- N-Methylhydantoin <=> N-Carbamoylsarcosine. ATP + N-Methylhydantoin + 2 H2O <=> ADP + Orthophosphate + N-Carbamoylsarcosine (R03187, EC 3.5.2.14). Catalysed by N-methylhydantoinase A: JFL75_09760.
- L-1-Pyrroline-3-hydroxy-5-carboxylate => Hydroxyproline. Hydroxyproline + NAD+ <=> L-1-Pyrroline-3-hydroxy-5-carboxylate + NADH + H+ (R03291, EC 1.5.1.2). Catalysed by pyrroline-5-carboxylate reductase: proC.
- L-1-Pyrroline-3-hydroxy-5-carboxylate => Hydroxyproline. Hydroxyproline + NADP+ <=> L-1-Pyrroline-3-hydroxy-5-carboxylate + NADPH + H+ (R03293, EC 1.5.1.2). Catalysed by pyrroline-5-carboxylate reductase: proC.
- L-erythro-4-Hydroxyglutamate => (4R)-4-Hydroxy-2-oxoglutarate. L-erythro-4-Hydroxyglutamate + 2-Oxoglutarate <=> (4R)-4-Hydroxy-2-oxoglutarate + L-Glutamate (R05052, EC 2.6.1.1). Catalysed by aspartate aminotransferase: JFL75_13795.
- (4R)-4-Hydroxy-2-oxoglutarate => Glyoxylate + Pyruvate. (4R)-4-Hydroxy-2-oxoglutarate <=> Pyruvate + Glyoxylate (R00471, EC 4.1.3.16). Catalysed by 4-hydroxy-2-oxoglutarate aldolase: JFL75_14300.
- Peptide => L-Proline. Peptide + H2O <=> L-Proline + Peptide (R00135, EC 3.4.11.5). Catalysed by proline iminopeptidase: JFL75_03985.

Modules complete in this genome:
- Proline biosynthesis, glutamate => proline (M00015)
